Gluconeogenesis in Acinetobacter larvae

Class: Carbohydrate biosynthesis. Proteins placed by automatic annotation (unreviewed entries).

Member: phosphoenolpyruvate carboxykinase (GTP) (EC 4.1.1.32). Genes: pckG (BFG52_04795, A0A1B2LXT2)
  oxaloacetate + GTP = phosphoenolpyruvate + GDP + CO2 [RHEA:10388]
Member: pyruvate, water dikinase (EC 2.7.9.2). Genes: BFG52_05925 (A0A1B2LYT0)
  pyruvate + ATP + H2O = phosphoenolpyruvate + AMP + phosphate + 2 H(+) [RHEA:11364]
Member: glucose-6-phosphate isomerase (EC 5.3.1.9). Genes: pgi (BFG52_00600, A0A1B2M431)
  alpha-D-glucose 6-phosphate = beta-D-fructose 6-phosphate [RHEA:11816]
Member: triose-phosphate isomerase (EC 5.3.1.1). Genes: tpiA (BFG52_01015, A0A1B2LVV0)
  D-glyceraldehyde 3-phosphate = dihydroxyacetone phosphate [RHEA:18585]
